Organism: Sinorhizobium glycinis. Proteins placed by automatic annotation (unreviewed entries).

Sub-pathway: (S)-allantoin from urate
Step 3 of 3: 2-oxo-4-hydroxy-4-carboxy-5-ureidoimidazoline decarboxylase (EC 4.1.1.97). Genes: AU381_26995 (A0A178Y6N8)
  5-hydroxy-2-oxo-4-ureido-2,5-dihydro-1H-imidazole-5-carboxylate + H(+) = (S)-allantoin + CO2 [RHEA:26301]

Not placed at a step:
Other members. Genes: AU381_11290 (A0A178XXU9)

Pathway: urate degradation (purine metabolism) in Sinorhizobium glycinis.
